Oxidative phosphorylation in Ceratitis capitata

Class: Energy metabolism. Proteins placed by automatic annotation (unreviewed entries).

Member: cytochrome-c oxidase (EC 7.1.1.9). Genes: COI (C1IRN1)
  4 Fe(II)-[cytochrome c] + O2 + 8 H(+)(in) = 4 Fe(III)-[cytochrome c] + 2 H2O + 4 H(+)(out) [RHEA:11436]
Other members. Genes: COX41 (W8BIC9), COX5A (W8BY83), CCAP1982_LOCUS523 (A0A811TZP4), CCAP1982_LOCUS6360 (A0A811UHB3), CCAP1982_LOCUS22767 (A0A811VKR2)
